Phospholipid metabolism in Sphingomonas carotinifaciens

Class: Lipid metabolism. Proteins placed by automatic annotation (unreviewed entries).

Member: acyl phosphate:glycerol-3-phosphate acyltransferase (EC 2.3.1.275). Genes: plsY (SAMN05216557_101790, A0A1G7GAL0)
  an acyl phosphate + sn-glycerol 3-phosphate = a 1-acyl-sn-glycero-3-phosphate + phosphate [RHEA:34075]
Member: phosphate acyltransferase (EC 2.3.1.274). Genes: plsX (SAMN05216557_101981, A0A1G7GQ87)
  a fatty acyl-[ACP] + phosphate = an acyl phosphate + holo-[ACP] [RHEA:42292]
